Chromatin organisation > post-translational histone modification > histone lysine methylation > JmjC group histone demethylase activities > histone demethylase (PKDM11)
Fragaria vesca, MapMan bin assignment (PLAZA 5.0)

Identifier: 12.3.3.8.7
Parent bin: Chromatin organisation > post-translational histone modification > histone lysine methylation > JmjC group histone demethylase activities

Genes assigned to this bin (1):
- FvH4_5g05750
